D-glucarate degradation in Streptomyces echinatus

Class: Carbohydrate acid metabolism. Proteins placed by automatic annotation (unreviewed entries).

Sub-pathway: 2,5-dioxopentanoate from D-glucarate
Step 2 of 2: 5-dehydro-4-deoxyglucarate dehydratase (EC 4.2.1.41). Genes: FHS34_000496 (A0A7W9PNT6), FHS34_006731 (A0A7W9Q088)
  5-dehydro-4-deoxy-D-glucarate + H(+) = 2,5-dioxopentanoate + CO2 + H2O [RHEA:24608]
